Lactobacillus silagincola strain IWT5 (Tjmoutinho/Lactobacillus): Primary bile acid biosynthesis
Organism: Secundilactobacillus silagincola
9 reactions and 7 genes.
The model file names no subsystems; reactions are grouped by the subsystem or pathway that their identifiers have in BiGG, VMH, KEGG or MetaCyc, so a group may be only a fragment of its pathway.

- H2O + Taurochenodeoxycholate <=> Taurine + Chenodiol in the cytosol. chenodeoxycholoyltaurine amidohydrolase (EC 3.5.1.24, 3.5.1.74), encoded by 1714681_._3_._peg_._1449.
- H2O + Taurocholate <=> Taurine + Cholate in the cytosol. Taurocholate amidohydrolase (EC 3.5.1.24), encoded by 1714681_._3_._peg_._1449.
- H2O + Glycocholate <=> Glycine + Cholate in the cytosol. Glycocholate amidohydrolase (EC 3.5.1.24), encoded by 1714681_._3_._peg_._1449.
- H2O + Glycochenodeoxycholate <=> Glycine + Chenodiol in the cytosol. Glycochenodeoxycholate amidohydrolase (EC 3.5.1.24), encoded by 1714681_._3_._peg_._1449.
- Propionyl-CoA + Choloyl-CoA <=> CoA + 3alpha,7alpha,12alpha-Trihydroxy-5beta-24-oxocholestanoyl-CoA in the cytosol. 3alpha,7alpha,12alpha-trihydroxy-5beta-cholanoyl-CoA:propanoyl-CoA C-acyltransferase (EC 2.3.1.176), encoded by 1714681_._3_._peg_._1489 or 1714681_._3_._peg_._2189.
- NAD + 3alpha,7alpha,12alpha,24-Tetrahydroxy-5beta-cholestanoyl-CoA <=> NADH + H+ + 3alpha,7alpha,12alpha-Trihydroxy-5beta-24-oxocholestanoyl-CoA in the cytosol. 3alpha,7alpha,12alpha,24-tetrahydroxy-5beta-cholestanoyl-CoA:NAD+ oxidoreductase (EC 1.1.1.35), encoded by 1714681_._3_._peg_._113 or 1714681_._3_._peg_._704 or 1714681_._3_._peg_._712.
- NADPH + O2 + H+ + Cerebrosterol <=> H2O + NADP + (24S)-Cholest-5-ene-3beta,7alpha,24-triol in the cytosol. 24-Hydroxycholesterol,NADPH:oxygen oxidoreductase(7alpha-hydroxylating) (EC 1.14.13.99), encoded by 1714681_._3_._peg_._1063.
- NAD + 3alpha,7alpha,24-Trihydroxy-5beta-cholestanoyl-CoA <=> NADH + H+ + 3alpha,7alpha-Dihydroxy-5beta-24-oxocholestanoyl-CoA in the cytosol. 3alpha,7alpha,24-trihydroxy-5beta-cholestanoyl-CoA:NAD+ oxidoreductase (EC 1.1.1.35), encoded by 1714681_._3_._peg_._113 or 1714681_._3_._peg_._704 or 1714681_._3_._peg_._712.
- Propionyl-CoA + Chenodeoxycholoyl-CoA <=> CoA + 3alpha,7alpha-Dihydroxy-5beta-24-oxocholestanoyl-CoA in the cytosol. Propanoyl-CoA:acetyl-CoA C-acyltransferase (EC 2.3.1.176), encoded by 1714681_._3_._peg_._1489 or 1714681_._3_._peg_._2189.